# Carbon fixation in photosynthetic organisms - Clostridium felsineum DSM 794
KEGG pathway cfb00710
Organism: Clostridium felsineum DSM 794 (Prokaryotes > Bacteria > Clostridia > Clostridium)
Projected from a reference pathway through KEGG orthologs, so not all of it need apply to this organism.
Class: Metabolism > Energy metabolism

Reductive pentose phosphate cycle (Calvin cycle) (module M00165, partly present):
Step 1: CO2 + D-Ribulose 1,5-bisphosphate => 3-Phospho-D-glycerate. Reaction R00024. No gene is listed for this step.
Step 2: 3-Phospho-D-glycerate => 3-Phospho-D-glyceroyl phosphate. ATP + 3-Phospho-D-glycerate <=> ADP + 3-Phospho-D-glyceroyl phosphate (R01512, EC 2.7.2.3). Catalysed by phosphoglycerate kinase: pgk_tpi (CLFE_036580).
Step 3: 3-Phospho-D-glyceroyl phosphate => D-Glyceraldehyde 3-phosphate. D-Glyceraldehyde 3-phosphate + Orthophosphate + NAD+ <=> 3-Phospho-D-glyceroyl phosphate + NADH + H+ (R01061, EC 1.2.1.12). Catalysed by glyceraldehyde 3-phosphate dehydrogenase (phosphorylating): gap (CLFE_036590).
Step 4: D-Glyceraldehyde 3-phosphate <=> Glycerone phosphate (R01015, EC 5.3.1.1). Catalysed by triosephosphate isomerase (TIM): tpiA (CLFE_036570).
Step 5: D-Glyceraldehyde 3-phosphate + Glycerone phosphate => D-Fructose 1,6-bisphosphate. D-Fructose 1,6-bisphosphate <=> Glycerone phosphate + D-Glyceraldehyde 3-phosphate (R01068, EC 4.1.2.13). Catalysed by fructose-bisphosphate aldolase, class I: fda (CLFE_046910); fructose-bisphosphate aldolase, class II: fba (CLFE_034770).
Step 6: D-Fructose 1,6-bisphosphate => D-Fructose 6-phosphate. D-Fructose 1,6-bisphosphate + H2O <=> D-Fructose 6-phosphate + Orthophosphate (R00762, EC 3.1.3.11). Catalysed by fructose-1,6-bisphosphatase II: glpX (CLFE_017350); fructose-1,6-bisphosphatase III: fbp (CLFE_025360).
Step 7: D-Fructose 6-phosphate + D-Glyceraldehyde 3-phosphate <=> D-Erythrose 4-phosphate + D-Xylulose 5-phosphate (R01067, EC 2.2.1.1). Catalysed by transketolase: tkt_1 (CLFE_015680), tkt_2 (CLFE_019090), aptA_1 (CLFE_022610), aptB_1 (CLFE_022620), aptB_2 (CLFE_041470), aptA_2 (CLFE_041480).
Step 8: D-Erythrose 4-phosphate + Glycerone phosphate => Sedoheptulose 1,7-bisphosphate. Sedoheptulose 1,7-bisphosphate <=> Glycerone phosphate + D-Erythrose 4-phosphate (R01829, EC 4.1.2.13). Catalysed by fructose-bisphosphate aldolase, class I: fda; fructose-bisphosphate aldolase, class II: fba.
Step 9: From the product of step 7: D-Erythrose 4-phosphate + D-Fructose 6-phosphate => Sedoheptulose 7-phosphate + D-Glyceraldehyde 3-phosphate. Sedoheptulose 7-phosphate + D-Glyceraldehyde 3-phosphate <=> D-Erythrose 4-phosphate + D-Fructose 6-phosphate (R08575, EC 2.2.1.2). Catalysed by transaldolase: tal_1 (CLFE_019080), tal_2 (CLFE_022640), tal_3 (CLFE_033150), tal_4 (CLFE_041460).
Step 10: From the product of step 8: Sedoheptulose 1,7-bisphosphate => Sedoheptulose 7-phosphate. Reaction R01845. No gene is listed for this step.
Step 11: Sedoheptulose 7-phosphate + D-Glyceraldehyde 3-phosphate <=> D-Ribose 5-phosphate + D-Xylulose 5-phosphate (R01641, EC 2.2.1.1). Catalysed by transketolase: tkt_1, tkt_2, aptA_1, aptB_1, aptB_2, aptA_2.
Step 12: D-Ribose 5-phosphate <=> D-Ribulose 5-phosphate (R01056, EC 5.3.1.6). Catalysed by ribose 5-phosphate isomerase A: rpiA (CLFE_035960); ribose 5-phosphate isomerase B: rpiB (CLFE_010310), ywlF (CLFE_036140).
Step 13: From the product of step 11: D-Xylulose 5-phosphate => D-Ribulose 5-phosphate. D-Ribulose 5-phosphate <=> D-Xylulose 5-phosphate (R01529, EC 5.1.3.1). Catalysed by ribulose-phosphate 3-epimerase: rpe_1 (CLFE_022000), rpe_2 (CLFE_041410).
Step 14: D-Ribulose 5-phosphate => D-Ribulose 1,5-bisphosphate. Reaction R01523. No gene is listed for this step.
